Organism: Homo sapiens
Evidence: text mining, prediction, high-throughput screens or automatic expansion of pathway diagrams; not curated as such by hand

Text-mined or predicted regulation:
- Transcription factors without a cited paper, each regulates transcription of [this gene product]: CTCF [ENCODE-proximal, HOCOMOCO, JASPAR, PAZAR, DoRothEA confidence C]; ESR1 [PAZAR, DoRothEA confidence D]; RAD21 [ENCODE-proximal]; SATB1 [ReMap, DoRothEA confidence D]

Target: CCDC175
Identifier: P0C221
Protein name: Coiled-coil domain-containing protein 175